UMP biosynthesis via de novo pathway in Hyaloperonospora arabidopsidis Emoy2

Class: Pyrimidine metabolism. Proteins placed by automatic annotation (unreviewed entries).

Sub-pathway: (S)-dihydroorotate from bicarbonate
Step 2 of 3: aspartate carbamoyltransferase (EC 2.1.3.2). Genes: HpaG805344 (M4BGC3)
  carbamoyl phosphate + L-aspartate = N-carbamoyl-L-aspartate + phosphate + H(+) [RHEA:20013]
Step 3 of 3: dihydroorotase (EC 3.5.2.3). Genes: HpaG810395 (M4BV54)
  (S)-dihydroorotate + H2O = N-carbamoyl-L-aspartate + H(+) [RHEA:24296]

Sub-pathway: orotate from (S)-dihydroorotate (quinone route)
Step 1 of 1: dihydroorotate dehydrogenase (quinone) (EC 1.3.5.2). Genes: HpaG810721 (M4BW20)
  (S)-dihydroorotate + a quinone = orotate + a quinol [RHEA:30187]

Sub-pathway: UMP from orotate
Step 2 of 2: orotidine-5'-phosphate decarboxylase (EC 4.1.1.23). Genes: HpaG811535 (M4BYA3)
  orotidine 5'-phosphate + H(+) = UMP + CO2 [RHEA:11596]
